# Cox6c
Organism: Mus musculus (translated from human by orthology)
Identifier: Q9CPQ1
Protein name: Cytochrome c oxidase subunit 6C

Regulation collected from pathway and interaction resources:
- Binding partners, no direction known: Ptn [HPRD, SPIKE; PMID 16169070, 16713569]